NAD biosynthesis in Agarivorans gilvus WH0801

Genome GCF_001420915.1 (Gammaproteobacteria); 6 of 9 orthologous groups present.

- NadA, Quinolinate synthase (COG0379; EC 2.5.1.72): AR383_RS02960 (WP_055731787.1, 352 aa)
- NadC, Nicotinate-nucleotide pyrophosphorylase (COG0157; EC 2.4.2.19): AR383_RS08735 (WP_055732783.1, 280 aa)
- PncB, Nicotinate phosphoribosyltransferase (COG1488; EC 6.3.4.21): AR383_RS06905 (WP_198150214.1, 408 aa)
- NadD, Nicotinate mononucleotide adenylyltransferase (COG1057; EC 2.7.7.18): AR383_RS05830 (WP_055732293.1, 215 aa)
- NadE, NAD+ synthase (COG0171; EC 6.3.1.5): AR383_RS12645 (WP_055733463.1, 276 aa)
- PncC, Nicotinamide mononucleotide deamidase (COG1546; EC 3.5.1.42): AR383_RS05985 (WP_055732319.1, 423 aa)
Not found in this genome: NadB (COG0029), NadR (COG1056), NadR3 (COG3172)
